Pathway: Phenylalanine, tyrosine and tryptophan biosynthesis - Pyrococcus kukulkanii
KEGG pathway pyc00400
Organism: Pyrococcus kukulkanii (Prokaryotes > Archaea > Methanobacteriota > Pyrococcus)
Derived from the reference map by orthology, which does not show that the pathway is active here.
Only part of this genome's gene assignments is listed here.
Class: Metabolism > Amino acid metabolism

Reactions:
  Indoleglycerol phosphate <=> L-Tryptophan. L-Serine + Indoleglycerol phosphate <=> L-Tryptophan + D-Glyceraldehyde 3-phosphate + H2O (R02722, EC 4.2.1.20). Catalysed by tryptophan synthase beta chain: TQ32_08950.
  Phenylpyruvate <=> L-Phenylalanine. L-Phenylalanine + 2-Oxoglutarate <=> Phenylpyruvate + L-Glutamate (R00694, EC 2.6.1.1). Catalysed by aspartate aminotransferase: TQ32_03330.
  3-(4-Hydroxyphenyl)pyruvate <=> L-Tyrosine. L-Tyrosine + 2-Oxoglutarate <=> 3-(4-Hydroxyphenyl)pyruvate + L-Glutamate (R00734, EC 2.6.1.1). Catalysed by aspartate aminotransferase: TQ32_03330.
  Indoleglycerol phosphate <=> Indole. Indoleglycerol phosphate <=> Indole + D-Glyceraldehyde 3-phosphate (R02340, EC 4.2.1.20). Catalysed by tryptophan synthase beta chain: TQ32_08950.
  Indole => L-Tryptophan. L-Serine + Indole <=> L-Tryptophan + H2O (R00674, EC 4.2.1.20). Catalysed by tryptophan synthase beta chain: TQ32_08950.
